EMBL GEMs Pacificimonas flava JLT2015: Tyrosine, Tryptophan, and Phenylalanine Metabolism
Organism: Pacificimonas flava JLT2015
20 reactions and 22 genes.
The model file names no subsystems; reactions are grouped by the subsystem or pathway that their identifiers have in BiGG, VMH, KEGG or MetaCyc, so a group may be only a fragment of its pathway.

1. 3-deoxy-D-arabino-heptulosonate 7-phosphate synthetase (DDPA), EC 2.5.1.54
   D-Erythrose 4-phosphate + H2O + Phosphoenolpyruvate → 2-Dehydro-3-deoxy-D-arabino-heptonate 7-phosphate + Phosphate  (cytosol)
   Genes: WP_008600008.1

2. 3-dehydroquinate synthase (DHQS), EC 4.2.3.4
   2-Dehydro-3-deoxy-D-arabino-heptonate 7-phosphate → 3-Dehydroquinate + Phosphate  (cytosol)
   Genes: WP_008600665.1 or WP_038282066.1

3. 3-dehydroquinate dehydratase, irreversible (DHQTi), EC 4.2.1.10
   3-Dehydroquinate → 3-Dehydroshikimate + H2O  (cytosol)
   Genes: WP_008601303.1 or WP_008602527.1

4. Shikimate dehydrogenase (SHK3Dr), EC 1.1.1.282
   3-Dehydroshikimate + H+ + NADPH ⇌ NADP+ + Shikimate  (cytosol)
   Genes: WP_008600569.1

5. Shikimate kinase (SHKK), EC 2.7.1.71
   ATP + Shikimate → ADP + H+ + Shikimate 5-phosphate  (cytosol)
   Genes: WP_038282066.1

6. 3-phosphoshikimate 1-carboxyvinyltransferase (PSCVT), EC 2.5.1.19
   Phosphoenolpyruvate + Shikimate 5-phosphate ⇌ 5-O-(1-Carboxyvinyl)-3-phosphoshikimate + Phosphate  (cytosol)
   Genes: WP_051051305.1

7. Chorismate synthase (CHORS), EC 4.2.3.5
   5-O-(1-Carboxyvinyl)-3-phosphoshikimate → Chorismate + Phosphate  (cytosol)
   Genes: WP_008601755.1

8. Anthranilate synthase (ANS), EC 4.1.3.27
   Chorismate + L-Glutamine → Anthranilate + L-Glutamate + H+ + Pyruvate  (cytosol)
   Genes: WP_008599968.1 and WP_008599969.1

9. Anthranilate phosphoribosyltransferase (ANPRT), EC 2.4.2.18
   Anthranilate + 5-Phospho-alpha-D-ribose 1-diphosphate → Diphosphate + N-(5-Phospho-D-ribosyl)anthranilate  (cytosol)
   Genes: WP_008599970.1

10. Phosphoribosylanthranilate isomerase (irreversible) (PRAIi), EC 5.3.1.24
   N-(5-Phospho-D-ribosyl)anthranilate → 1-(2-Carboxyphenylamino)-1-deoxy-D-ribulose 5-phosphate  (cytosol)
   Genes: WP_008602264.1

11. Indole-3-glycerol-phosphate synthase (IGPS), EC 4.1.1.48
   1-(2-Carboxyphenylamino)-1-deoxy-D-ribulose 5-phosphate + H+ → C'-(3-Indolyl)-glycerol 3-phosphate + CO2 + H2O  (cytosol)
   Genes: WP_008599971.1

12. Tryptophan synthase (indoleglycerol phosphate) (TRPS1), EC 4.2.1.20
   C'-(3-Indolyl)-glycerol 3-phosphate + L-Serine → Glyceraldehyde 3-phosphate + H2O + L-Tryptophan  (cytosol)
   Genes: WP_008602261.1 and WP_008602263.1

13. Tryptophan synthase (indoleglycerol phosphate) (TRPS3), EC 4.2.1.20
   C'-(3-Indolyl)-glycerol 3-phosphate → Glyceraldehyde 3-phosphate + Indole  (cytosol)
   Genes: WP_008602261.1

14. Tryptophan synthase (indole) (TRPS2), EC 4.2.1.20
   Indole + L-Serine → H2O + L-Tryptophan  (cytosol)
   Genes: WP_008602263.1

15. Phenylalanine transaminase (PHETA1), EC 2.6.1.9
   2-Oxoglutarate + L-Phenylalanine ⇌ L-Glutamate + Phenylpyruvate  (cytosol)
   Genes: WP_008599626.1 or WP_008601312.1 or WP_008602695.1 or WP_008603721.1

16. Tyrosine transaminase (TYRTA), EC 2.6.1.1, 2.6.1.5, 2.6.1.57
   2-Oxoglutarate + L-Tyrosine ⇌ 3-(4-Hydroxyphenyl)pyruvate + L-Glutamate  (cytosol)
   Genes: WP_008601312.1 or WP_008602695.1 or WP_008603721.1

17. Indolepyruvate ferredoxin oxidoreductase (phenylpyvurate) (IOR2b)
   CoA + Phenylpyruvate + Ferredoxin (oxidized form 4:2) ⇌ CO2 + H+ + Phenylacetyl-CoA + Ferredoxin (reduced form 4:2)  (cytosol)

18. Chorismate mutase (CHORM), EC 5.4.99.5
   Chorismate → Prephenate  (cytosol)
   Genes: WP_038282754.1

19. Prephenate dehydrogenase (PPND), EC 1.3.1.12
   NAD+ + Prephenate → 3-(4-Hydroxyphenyl)pyruvate + CO2 + NADH  (cytosol)
   Genes: WP_008601313.1 or WP_038282754.1 or WP_051051305.1

20. Prephenate dehydratase (PPNDH), EC 4.2.1.91
   H+ + Prephenate → CO2 + H2O + Phenylpyruvate  (cytosol)
   Genes: WP_008600754.1

Genes: WP_008599970.1, WP_008599968.1, WP_008599969.1, WP_038282754.1, WP_008601755.1, WP_008600008.1, WP_008600665.1, WP_038282066.1, WP_008601303.1, WP_008602527.1, WP_008599971.1, WP_008599626.1, WP_008601312.1, WP_008602695.1, WP_008603721.1, WP_008601313.1, WP_051051305.1, WP_008600754.1, WP_008602264.1, WP_008600569.1, WP_008602261.1, WP_008602263.1